Pathway: Phosphotransferase system (PTS) - Lysobacter capsici
KEGG pathway lcp02060
Organism: Lysobacter capsici (Prokaryotes > Bacteria > other Gammaproteobacteria > Lysobacter)
Derived from the reference map by orthology, which does not show that the pathway is active here.
Class: Environmental Information Processing > Membrane transport

Interactions and regulation (reference wiring, genes placed by orthology)
- Key: -> activation, -| inhibition, => induced expression, =| repressed expression, --- binding, -+- dissociation, ..> indirect effect, -/- lost interaction, ... state change.
- ptsP -> LC55x_1314 [ptsH] (phosphorylation)
- LC55x_1314 [ptsH] -> LC55x_1315 [manXa] (phosphorylation)
- LC55x_1315 [manXa] is linked to D-Mannose 6-phosphate (relation type not given)
- D-Mannose is linked to LC55x_1315 [manXa] (relation type not given)
- Nitrogen is linked to LC55x_1320 [ptsN] (relation type not given)

Genes
- ptsP (LC55x_1313): phosphoenolpyruvate-protein phosphotransferase [K08483; EC 2.7.3.9]
- LC55x_1314: phosphocarrier, HPr family protein [K02784]
- LC55x_1315: PTS system fructose IIA component family protein [K02793; EC 2.7.1.191]
- LC55x_1320: phosphoenolpyruvate-dependent sugar phosphotransferase system, EIIA 2 family protein [K02806; EC 2.7.1.-]
